MapMan bin: Cell cycle organisation > DNA replication > telomere replication > telomerase ribonucleoprotein complex
Species: Davidia involucrata
Database: MapMan bin assignment (PLAZA 5.0)
Identifier: 13.2.5.1
Parent bin: Cell cycle organisation > DNA replication > telomere replication
Child terms with annotated genes: Cell cycle organisation > DNA replication > telomere replication > telomerase ribonucleoprotein complex > associated component POT (3); Cell cycle organisation > DNA replication > telomere replication > telomerase ribonucleoprotein complex > associated TERT:POT-interacting component ARM (2)

Cell cycle organisation > DNA replication > telomere replication > telomerase ribonucleoprotein complex > associated component POT (3):
- Dinv08781
- Dinv27223
- Dinv32093

Cell cycle organisation > DNA replication > telomere replication > telomerase ribonucleoprotein complex > associated TERT:POT-interacting component ARM (2):
- Dinv42128
- Dinv23589
